AMP biosynthesis via de novo pathway in Domibacillus iocasae

Class: Purine metabolism. Proteins placed by automatic annotation (unreviewed entries).

Sub-pathway: AMP from IMP
Step 1 of 2: adenylosuccinate synthase (EC 6.3.4.4). Genes: purA (BA724_14945, A0A1E7DTB2)
  IMP + L-aspartate + GTP = N(6)-(1,2-dicarboxyethyl)-AMP + GDP + phosphate + 2 H(+) [RHEA:15753]
Step 2 of 2: adenylosuccinate lyase (EC 4.3.2.2). Genes: BA724_04730 (A0A1E7DRK0)
  (2S)-2-[5-amino-1-(5-phospho-beta-D-ribosyl)imidazole-4-carboxamido]succinate = 5-amino-1-(5-phospho-beta-D-ribosyl)imidazole-4-carboxamide + fumarate [RHEA:23920]
  N(6)-(1,2-dicarboxyethyl)-AMP = fumarate + AMP [RHEA:16853]
